MapMan bin: Lipid metabolism > glycerolipid biosynthesis > phosphatidylethanolamine > CDP-ethanolamine pathway
Species: Eucalyptus grandis
Database: MapMan bin assignment (PLAZA 5.0)
Identifier: 5.2.4.1
Parent bin: Lipid metabolism > glycerolipid biosynthesis > phosphatidylethanolamine
Child terms with annotated genes: Lipid metabolism > glycerolipid biosynthesis > phosphatidylethanolamine > CDP-ethanolamine pathway > serine decarboxylase (1); Lipid metabolism > glycerolipid biosynthesis > phosphatidylethanolamine > CDP-ethanolamine pathway > ethanolamine kinase (1); Lipid metabolism > glycerolipid biosynthesis > phosphatidylethanolamine > CDP-ethanolamine pathway > CTP:phosphorylethanolamine cytidylyltransferase (2); Lipid metabolism > glycerolipid biosynthesis > phosphatidylethanolamine > CDP-ethanolamine pathway > aminoalcohol phosphotransferase (1)

Lipid metabolism > glycerolipid biosynthesis > phosphatidylethanolamine > CDP-ethanolamine pathway > serine decarboxylase (1):
LOC104450872

Lipid metabolism > glycerolipid biosynthesis > phosphatidylethanolamine > CDP-ethanolamine pathway > ethanolamine kinase (1):
Eucgr.C01140

Lipid metabolism > glycerolipid biosynthesis > phosphatidylethanolamine > CDP-ethanolamine pathway > CTP:phosphorylethanolamine cytidylyltransferase (2):
LOC104425149, LOC104437311

Lipid metabolism > glycerolipid biosynthesis > phosphatidylethanolamine > CDP-ethanolamine pathway > aminoalcohol phosphotransferase (1):
- LOC104453854 (choline/ethanolaminephosphotransferase 1)
